One subsystem of EMBL GEMs Bartonella washoensis Sb944nv, a genome-scale metabolic model of Bartonella washoensis Sb944nv: 88 reactions and 60 genes.
The model file names no subsystems; reactions are grouped by the subsystem or pathway that their identifiers have in BiGG, VMH, KEGG or MetaCyc, so a group may be only a fragment of its pathway.

reaction | equation | compartment | EC | gene rule | PMID
4-aminobenzoate synthase | 4-amino-4-deoxychorismate → 4-Aminobenzoate + H+ + Pyruvate | cytosol | 4.1.3.38 | WP_006923138.1 | -
Dihydropteroate synthase | 4-Aminobenzoate + 6-hydroxymethyl-dihydropterin pyrophosphate → Dihydropteroate + Diphosphate | cytosol | 2.5.1.15 | - | -
Dihydrofolate synthase | ATP + Dihydropteroate + L-Glutamate → ADP + 7,8-Dihydrofolate + H+ + Phosphate | cytosol | 6.3.2.17 | WP_006923697.1 | -
Dihydrofolate reductase | 7,8-Dihydrofolate + H+ + NADPH ⇌ NADP+ + 5,6,7,8-Tetrahydrofolate | cytosol | 1.5.1.3 | WP_006923903.1 | -
1-deoxy-D-xylulose 5-phosphate synthase | Glyceraldehyde 3-phosphate + H+ + Pyruvate → CO2 + 1-deoxy-D-xylulose 5-phosphate | cytosol | 2.2.1.7 | - | -
1-deoxy-D-xylulose reductoisomerase | 1-deoxy-D-xylulose 5-phosphate + H+ + NADPH → 2-C-methyl-D-erythritol 4-phosphate + NADP+ | cytosol | 1.1.1.267 | - | -
2-C-methyl-D-erythritol 4-phosphate cytidylyltransferase | 2-C-methyl-D-erythritol 4-phosphate + CTP + H+ → 4-(cytidine 5'-diphospho)-2-C-methyl-D-erythritol + Diphosphate | cytosol | 2.7.7.60 | WP_081489770.1 | -
4-(cytidine 5'-diphospho)-2-C-methyl-D-erythritol kinase | 4-(cytidine 5'-diphospho)-2-C-methyl-D-erythritol + ATP → 2-phospho-4-(cytidine 5'-diphospho)-2-C-methyl-D-erythritol + ADP + H+ | cytosol | 2.7.1.148 | WP_006923001.1 | -
2-C-methyl-D-erythritol 2,4-cyclodiphosphate synthase | 2-phospho-4-(cytidine 5'-diphospho)-2-C-methyl-D-erythritol → 2-C-methyl-D-erythritol 2,4-cyclodiphosphate + CMP | cytosol | 4.6.1.12 | WP_081489770.1 | -
2C-methyl-D-erythritol 2,4 cyclodiphosphate dehydratase | 2-C-methyl-D-erythritol 2,4-cyclodiphosphate + NADH → 1-hydroxy-2-methyl-2-(E)-butenyl 4-diphosphate + H2O + NAD+ | cytosol | - | WP_006923503.1 | -
1-hydroxy-2-methyl-2-(E)-butenyl 4-diphosphate reductase (dmpp) | H+ + 1-hydroxy-2-methyl-2-(E)-butenyl 4-diphosphate + NADH → Dimethylallyl diphosphate + H2O + NAD+ | cytosol | 1.17.1.2 | WP_006923029.1 or WP_006923768.1 | -
Dimethylallyltranstransferase | Dimethylallyl diphosphate + Isopentenyl diphosphate → Geranyl diphosphate + Diphosphate | cytosol | 2.5.1.1 | WP_006922992.1 or WP_006923502.1 | -
Geranyltranstransferase | Geranyl diphosphate + Isopentenyl diphosphate → Farnesyl diphosphate + Diphosphate | cytosol | 2.5.1.10 | WP_006922992.1 or WP_006923502.1 | -
Octaprenyl pyrophosphate synthase | Farnesyl diphosphate + 5 Isopentenyl diphosphate → All-trans-Octaprenyl diphosphate + 5 Diphosphate | cytosol | 2.5.1.90 | WP_006922992.1 | -
1,4-dihydroxy-2-naphthoate octaprenyltransferase | 1,4-Dihydroxy-2-naphthoate + All-trans-Octaprenyl diphosphate → 2-Demethylmenaquinone 8 + CO2 + H+ + Diphosphate | cytosol | - | - | -
Hydroxybenzoate octaprenyltransferase | 4-Hydroxybenzoate + All-trans-Octaprenyl diphosphate → 3-Octaprenyl-4-hydroxybenzoate + Diphosphate | cytosol | 2.5.1.39 | WP_006923014.1 | -
Octaprenyl-hydroxybenzoate decarboxylase | 3-Octaprenyl-4-hydroxybenzoate + H+ → 2-Octaprenylphenol + CO2 | cytosol | 4.1.1.98 | - | -
2-Octaprenylphenol hydroxylase | 2-Octaprenylphenol + 0.5 O2 → 2-Octaprenyl-6-hydroxyphenol | cytosol | - | WP_006923704.1 | -
1-hydroxy-2-methyl-2-(E)-butenyl 4-diphosphate reductase (ipdp) | H+ + 1-hydroxy-2-methyl-2-(E)-butenyl 4-diphosphate + NADH → H2O + Isopentenyl diphosphate + NAD+ | cytosol | 1.17.1.2 | WP_006923029.1 or WP_006923768.1 | -
Pyridoxine 5'-phosphate synthase | 1-deoxy-D-xylulose 5-phosphate + NAD+ + O-Phospho-4-hydroxy-L-threonine → CO2 + H+ + 2 H2O + NADH + Pyridoxine 5'-phosphate + Phosphate | cytosol | - | WP_006923141.1 and WP_006923887.1 | -
Pyridoxine 5-phosphate phosphatase | H2O + Pyridoxine 5'-phosphate → Phosphate + Pyridoxine | cytosol | 3.1.3.74 | - | -
Thiazole phosphate synthesis | ATP + Dehydroglycine + 1-deoxy-D-xylulose 5-phosphate + H+ + IscS with bound sulfur + NADPH → 4-Methyl-5-(2-phosphoethyl)-thiazole + AMP + CO2 + 2 H2O + IscS sulfur acceptor protein + NADP+ + Diphosphate | cytosol | - | - | -
Thiamine-phosphate diphosphorylase | 2-Methyl-4-amino-5-hydroxymethylpyrimidine diphosphate + 4-Methyl-5-(2-phosphoethyl)-thiazole + H+ → Diphosphate + Thiamin monophosphate | cytosol | 2.5.1.3 | WP_006923085.1 | -
Thiamine-phosphate kinase | ATP + Thiamin monophosphate → ADP + Thiamine diphosphate | cytosol | 2.7.4.16 | - | -
ISC Cysteine desulfuration | L-Cysteine + IscS sulfur acceptor protein → L-Alanine + IscS with bound sulfur | cytosol | - | WP_006924478.1 | -
Alanine transaminase | L-Alanine + Pyridoxal 5'-phosphate → Pyridoxamine 5'-phosphate + Pyruvate | cytosol | - | WP_006923315.1 | -
Hypothetical enyme | H2O + Pyridoxamine 5'-phosphate → Phosphate + Pyridoxamine | cytosol | 3.1.3.74 | - | -
Pyridoxamine 5'-phosphate oxidase | H2O + O2 + Pyridoxamine 5'-phosphate → Hydrogen peroxide + Ammonium + Pyridoxal 5'-phosphate | cytosol | 1.4.3.5 | WP_006923016.1 | -
D-alanine transaminase | D-Alanine + Pyridoxal 5'-phosphate → Pyridoxamine 5'-phosphate + Pyruvate | cytosol | - | WP_006923315.1 | -
Biotin synthase | Dethiobiotin + 2 Sulfur ⇌ Biotin + Hydrogen sulfide | cytosol | 2.8.1.6 | - | -
Chorismate pyruvate lyase | Chorismate → 4-Hydroxybenzoate + Pyruvate | cytosol | 4.1.3.40 | WP_006924009.1 | -
3,4-Dihydroxy-2-butanone-4-phosphate synthase | D-Ribulose 5-phosphate → 3,4-dihydroxy-2-butanone 4-phosphate + Formate + H+ | cytosol | 4.1.99.12 | WP_006923021.1 | -
Riboflavin synthase | 4-(1-D-Ribitylamino)-5-aminouracil + 3,4-dihydroxy-2-butanone 4-phosphate → 6,7-Dimethyl-8-(1-D-ribityl)lumazine + 2 H2O + Phosphate | cytosol | 2.5.1.78 | WP_006923320.1 | -
Riboflavin synthase | 2 6,7-Dimethyl-8-(1-D-ribityl)lumazine → 4-(1-D-Ribitylamino)-5-aminouracil + Riboflavin | cytosol | 2.5.1.9 | WP_006923319.1 or WP_006923320.1 | -
Riboflavin kinase | ATP + Riboflavin → ADP + FMN + H+ | cytosol | 2.7.1.26 | WP_006924217.1 | -
FMN adenylyltransferase | ATP + FMN + H+ → FAD + Diphosphate | cytosol | 2.7.7.2 | WP_006924217.1 | -
1,4-dihydroxy-2-napthoyl-CoA synthase | H+ + O-Succinylbenzoyl-CoA → 1,4-dihydroxy-2-napthoyl-CoA + H2O | cytosol | - | - | -
1,4-dihydroxy-2-napthoyl-CoA thioesterase | 1,4-dihydroxy-2-napthoyl-CoA + H2O → CoA + 1,4-Dihydroxy-2-naphthoate + H+ | cytosol | - | WP_006923446.1 | -
Erythrose 4-phosphate dehydrogenase | D-Erythrose 4-phosphate + H2O + NAD+ ⇌ 4-Phospho-D-erythronate + 2 H+ + NADH | cytosol | 1.2.1.72 | WP_006923468.1 | -
Erythronate 4-phosphate (4per) dehydrogenase | 4-Phospho-D-erythronate + NAD+ ⇌ H+ + NADH + 2-Oxo-3-hydroxy-4-phosphobutanoate | cytosol | 1.1.1.290 | - | -
O-Phospho-4-hydroxy-L-threonine:2-oxoglutarate aminotransferase | L-Glutamate + 2-Oxo-3-hydroxy-4-phosphobutanoate ⇌ 2-Oxoglutarate + O-Phospho-4-hydroxy-L-threonine | cytosol | 2.6.1.52 | - | -
4-Hydroxy-L-threonine synthase | H2O + O-Phospho-4-hydroxy-L-threonine → 4-Hydroxy-L-threonine + Phosphate | cytosol | 4.2.3.1 | WP_006923036.1 | -
4-Hydroxy-L-threonine kinase | 4-Hydroxy-L-threonine + ATP → ADP + H+ + O-Phospho-4-hydroxy-L-threonine | cytosol | 2.7.1 | - | -
GDP diphosphokinase | ATP + GDP → AMP + H+ + Guanosine 3',5'-bis(diphosphate) | cytosol | 2.7.6.5 | WP_006923105.1 | -
Guanosine-3',5'-bis(diphosphate) 3'-diphosphatase | H2O + Guanosine 3',5'-bis(diphosphate) → GDP + Diphosphate | cytosol | 3.1.7.2 | WP_006923105.1 or WP_006923298.1 | -
Gamma-glutamylcysteine synthetase | ATP + L-Cysteine + L-Glutamate → ADP + Gamma-L-Glutamyl-L-cysteine + H+ + Phosphate | cytosol | 6.3.2.2 | - | -
Glutathione synthetase | ATP + Gamma-L-Glutamyl-L-cysteine + Glycine → ADP + Reduced glutathione + H+ + Phosphate | cytosol | 6.3.2.3 | WP_006922870.1 | -
Glutathione oxidoreductase | Oxidized glutathione + H+ + NADPH ⇌ 2 Reduced glutathione + NADP+ | cytosol | 1.8.1.7 | WP_006923256.1 | -
GTP cyclohydrolase I | GTP + H2O → 2-Amino-4-hydroxy-6-(erythro-1,2,3-trihydroxypropyl)dihydropteridine triphosphate + Formate + H+ | cytosol | 3.5.4.16 | WP_006923334.1 | -
Dihydroneopterin triphosphate pyrophosphatase | 2-Amino-4-hydroxy-6-(erythro-1,2,3-trihydroxypropyl)dihydropteridine triphosphate + H2O → Dihydroneopterin monophosphate + H+ + Diphosphate | cytosol | 3.6.1.67 | WP_006922766.1 or WP_006922830.1 or WP_006923873.1 | -
Dihydroneopterin monophosphate dephosphorylase | Dihydroneopterin monophosphate + H2O → Dihydroneopterin + Phosphate | cytosol | 3.6.1.- | WP_006922766.1 or WP_006923873.1 | -
Dihydroneopterin aldolase reversible | Dihydroneopterin ⇌ 6-hydroxymethyl dihydropterin + Glycolaldehyde | cytosol | 4.1.2.25 | WP_006923513.1 | -
6-hydroxymethyl-dihydropterin pyrophosphokinase | 6-hydroxymethyl dihydropterin + ATP → 6-hydroxymethyl-dihydropterin pyrophosphate + AMP + H+ | cytosol | 2.7.6.3 | - | -
GTP cyclohydrolase II (25drapp) | GTP + 3 H2O → 2,5-Diamino-6-(ribosylamino)-4-(3H)-pyrimidinone 5'-phosphate + Formate + 2 H+ + Diphosphate | cytosol | 3.5.4.25 | WP_006923021.1 | -
Diaminohydroxyphosphoribosylaminopryrimidine deaminase (25drapp) | 2,5-Diamino-6-(ribosylamino)-4-(3H)-pyrimidinone 5'-phosphate + H+ + H2O → 5-Amino-6-(5'-phosphoribosylamino)uracil + Ammonium | cytosol | 3.5.4.26 | WP_035007743.1 | -
5-amino-6-(5-phosphoribosylamino)uracil reductase | 5-Amino-6-(5'-phosphoribosylamino)uracil + H+ + NADPH → 5-Amino-6-(5'-phosphoribitylamino)uracil + NADP+ | cytosol | 1.1.1.193 | WP_035007743.1 | -
Pyrimidine phosphatase | 5-Amino-6-(5'-phosphoribitylamino)uracil + H2O → 4-(1-D-Ribitylamino)-5-aminouracil + Phosphate | cytosol | 3.1.3.- | - | -
GTP diphosphokinase | ATP + GTP → AMP + Guanosine 3'-diphosphate 5'-triphosphate + H+ | cytosol | 2.7.6.5 | WP_006923105.1 | -
Guanosine 3'-diphosphate 5'-triphosphate 3'-diphosphatase | Guanosine 3'-diphosphate 5'-triphosphate + H2O → GTP + Diphosphate | cytosol | 3.1.7.2 | WP_006923298.1 | -
Hydroxymethylpyrimidine kinase (ATP) | 4-Amino-5-hydroxymethyl-2-methylpyrimidine + ATP → 4-Amino-2-methyl-5-phosphomethylpyrimidine + ADP + H+ | cytosol | 2.7.1.49 | WP_006923614.1 or WP_035007770.1 | -
Phosphomethylpyrimidine kinase | 4-Amino-2-methyl-5-phosphomethylpyrimidine + ATP → 2-Methyl-4-amino-5-hydroxymethylpyrimidine diphosphate + ADP | cytosol | 2.7.4.7 | WP_006923614.1 or WP_035007770.1 | -
Lipoyl(octanoyl) transferase | H+ + Octanoyl-ACP (n-C8:0ACP) → Acyl carrier protein + Octanoate (protein bound) | cytosol | - | WP_006923287.1 | -
Lipoate synthase | [4Fe-4S] iron-sulfur cluster + 2 S-Adenosyl-L-methionine + H+ + NAD+ + Octanoate (protein bound) → [2Fe-2S] iron-sulfur cluster + 2 5'-Deoxyadenosine + 2 Fe2+ + Lipoate (protein bound) + 2 L-Methionine + NADH | cytosol | - | WP_006923182.1 | -
Biotin synthase | [2Fe-2S] iron-sulfur cluster + S-Adenosyl-L-methionine + Dethiobiotin → [2Fe-1S] desulfurated iron-sulfur cluster + Biotin + 5'-Deoxyadenosine + H+ + L-Methionine | cytosol | - | - | -
SUF [2Fe-2S] regeneration | [2Fe-1S] desulfurated iron-sulfur cluster + ATP + H2O + SufBCD scaffold complex + SufSE with bound sulfur → ADP + 5 H+ + Phosphate + SufBCD with bound [2Fe-2S] cluster + SufSE sulfur acceptor complex | cytosol | - | WP_006923047.1 and WP_006924474.1 and WP_006924475.1 and WP_006924476.1 and WP_006924477.1 | -
SUF [2Fe-2S] Synthesis II | ATP + FADH2 + 2 Fe2+ + H2O + SufBCD with bound [2Fe-2S] cluster + 2 SufSE with bound sulfur → ADP + FAD + 7 H+ + Phosphate + SufBCD with two bound [2Fe-2S] clusters + 2 SufSE sulfur acceptor complex | cytosol | - | - | -
SUF [4Fe-4S] Reduction | FADH2 + 2 H+ + SufBCD with two bound [2Fe-2S] clusters → FAD + SufBCD with bound [4Fe-4S] cluster | cytosol | - | WP_006924475.1 and WP_006924476.1 and WP_006924477.1 | -
SUF [4Fe-4S] Transfer | 4 H+ + SufBCD with bound [4Fe-4S] cluster → [4Fe-4S] iron-sulfur cluster + SufBCD scaffold complex | cytosol | - | WP_006924475.1 and WP_006924476.1 and WP_006924477.1 and WP_006924656.1 | -
SUF Cysteine desulfuration | L-Cysteine + SufSE sulfur acceptor complex → L-Alanine + SufSE with bound sulfur | cytosol | - | WP_006923047.1 and WP_006924474.1 | -
SUF [2Fe-2S] Transfer | 4 H+ + SufBCD with bound [2Fe-2S] cluster → [2Fe-2S] iron-sulfur cluster + SufBCD scaffold complex | cytosol | - | WP_006924475.1 and WP_006924476.1 and WP_006924477.1 and WP_006924656.1 | -
5'-deoxyadenosine nuclosidase | 5'-Deoxyadenosine + H2O → 5'-deoxyribose + Adenine | cytosol | - | - | -
3-methyl-2-oxobutanoate hydroxymethyltransferase | 3-Methyl-2-oxobutanoate + H2O + 5,10-Methylenetetrahydrofolate → 2-Dehydropantoate + 5,6,7,8-Tetrahydrofolate | cytosol | 2.1.2.11 | WP_006923115.1 | -
2-dehydropantoate 2-reductase | 2-Dehydropantoate + H+ + NADPH → NADP+ + (R)-Pantoate | cytosol | 1.1.1.169 | WP_006923886.1 | -
Pantothenate synthase | Beta-Alanine + ATP + (R)-Pantoate → AMP + H+ + (R)-Pantothenate + Diphosphate | cytosol | 6.3.2.1 | WP_006923113.1 | -
Pantothenate kinase | ATP + (R)-Pantothenate → D-4'-Phosphopantothenate + ADP + H+ | cytosol | 2.7.1.33 | WP_006922833.1 | -
Phosphopantothenate-cysteine ligase | D-4'-Phosphopantothenate + CTP + L-Cysteine → N-((R)-4-Phosphopantothenoyl)-L-cysteine + CMP + H+ + Diphosphate | cytosol | 6.3.2.5 | WP_006923703.1 | -
Phosphopantothenoylcysteine decarboxylase | N-((R)-4-Phosphopantothenoyl)-L-cysteine + H+ → CO2 + Pantetheine 4'-phosphate | cytosol | 4.1.1.36 | WP_006923703.1 | -
Pantetheine-phosphate adenylyltransferase | ATP + H+ + Pantetheine 4'-phosphate → Dephospho-CoA + Diphosphate | cytosol | 2.7.7.3 | WP_006924671.1 | -
Dephospho-CoA kinase | ATP + Dephospho-CoA → ADP + CoA + H+ | cytosol | 2.7.1.24 | WP_035007878.1 | -
NAD diphosphatase | H2O + NAD+ → AMP + 2 H+ + NMN | cytosol | 3.6.1.9 | WP_006923954.1 | -
Nicotinamide-nucleotide adenylyltransferase | ATP + H+ + NMN → NAD+ + Diphosphate | cytosol | 2.7.7.18 | WP_035007754.1 | -
NAD kinase | ATP + NAD+ → ADP + H+ + NADP+ | cytosol | 2.7.1.23 | WP_006923264.1 | -
NAD nucleosidase | H2O + NAD+ → ADPribose + H+ + Nicotinamide | cytosol | 3.5.1.- | - | -
Nicotinamidase | H2O + Nicotinamide → Nicotinate + Ammonium | cytosol | 3.5.1.19 | WP_006923980.1 | -
Nicotinic acid mononucleotide pyrophosphorylase | ATP + H2O + Nicotinate + 5-Phospho-alpha-D-ribose 1-diphosphate → ADP + Nicotinate D-ribonucleotide + Phosphate + Diphosphate | cytosol | 6.3.4.21 | WP_006923766.1 | -
NAD synthase (nh3) | ATP + Deamino-NAD+ + Ammonium → AMP + H+ + NAD+ + Diphosphate | cytosol | 6.3.1.5 | WP_006923260.1 | -
Pyridoxal kinase | ATP + Pyridoxal → ADP + H+ + Pyridoxal 5'-phosphate | cytosol | 2.7.1.35 | - | -
Tyrosine lyase | S-Adenosyl-L-methionine + NADPH + L-Tyrosine → P-Cresol + 5'-Deoxyadenosine + Dehydroglycine + H+ + L-Methionine + NADP+ | cytosol | 4.1.99.19 | WP_006923086.1 | -

Genes: WP_006923036.1, WP_006923138.1, WP_006923315.1, WP_035007743.1, WP_006923001.1, WP_006924009.1, WP_006923021.1, WP_006923903.1, WP_006923697.1, WP_006923446.1, WP_006923513.1, WP_006922992.1, WP_006923502.1, WP_006923029.1, WP_006923768.1, WP_006922766.1, WP_006923873.1, WP_006922830.1, WP_035007878.1, WP_006923886.1, WP_006923468.1, WP_006924217.1, WP_006923105.1, WP_006923298.1, WP_006923256.1, WP_006922870.1, WP_006923334.1, WP_006923014.1, WP_006923614.1, WP_035007770.1, WP_006924478.1, WP_006923287.1, WP_006923182.1, WP_006923503.1, WP_081489770.1, WP_006923115.1, WP_006923954.1, WP_006923264.1, WP_006923260.1, WP_006923766.1, WP_035007754.1, WP_006923980.1, WP_006923704.1, WP_006923113.1, WP_006923141.1, WP_006923887.1, WP_006922833.1, WP_006923703.1, WP_006924671.1, WP_006923016.1, WP_006923320.1, WP_006923319.1, WP_006923047.1, WP_006924474.1, WP_006924475.1, WP_006924476.1, WP_006924477.1, WP_006924656.1, WP_006923085.1, WP_006923086.1

Subsystem: Cofactor and Prosthetic Group Biosynthesis